# KEGG_BETA-1,4-N-ACETYLGLUCOSAMINYLTRANSFERASE

Organism: Populus trichocarpa
Source: PlantGSEA

beta-1,4-N-acetylglucosaminyltransferase

Genes (3):
- Potri.005G036500
- Potri.001G352000
- Potri.013G025600
